Ascorbate and aldarate metabolism in Nocardia aobensis NBRC 100429
Subsystem of 1206720.4 (emmamglass/ProbioticsAndWomensHealth), a genome-scale metabolic model of Nocardia aobensis NBRC 100429. It holds 6 reactions and 16 genes.
The model file names no subsystems; reactions are grouped by the subsystem or pathway that their identifiers have in BiGG, VMH, KEGG or MetaCyc, so a group may be only a fragment of its pathway.
The model names genes by KEGG entries, such as nno:NONO_c42850. These are probably homologs, not this organism's own genes.

reaction | equation | compartment | EC | gene rule | PMID
D-Glucuronolactone:NAD+ oxidoreductase | Glucurone + 2 H2O + NAD ⇌ D-Glucarate + NADH + 3 H+ | cytosol | 1.2.1.3 | nno:NONO_c42850 or nno:NONO_c11420 or nno:NONO_c50740 or nno:NONO_c61390 or nno:NONO_c61610 or sld:T261_0279 or nno:NONO_c50720 or chk:D4L85_07705 or nno:NONO_c20240 or nno:NONO_c42100 or gta:BCM27_18990 | -
L-ascorbate 6-phosphate lactonase | L-Ascorbate 6-phosphate + H2O ⇌ 3-keto-L-gulonate-6-phosphate | cytosol | 3.1.1.- | plut:EI981_01725 or saci:Sinac_5692 | -
L-Gulono-1,4-Lactone:Oxygen 2-Oxidoreductase | L-Gulonolactone + O2 → L-xylo-Hexulonolactone + H2O2 | cytosol | 1.1.3.8 | riv:Riv7116_6302 | -
rxn00449 | L-Ascorbate + H+ ⇌ L-xylo-Hexulonolactone | cytosol | 1.1.3.8 | riv:Riv7116_6302 | -
L-Gulono-1,4-lactone lactonohydrolase | H2O + L-Gulonolactone ⇌ Gulonate + H+ | cytosol | 3.1.1.17, 3.1.1.25 | salj:SMD11_0990 | -
L-Galactose:Nad+ 1-Oxidoreductase | L-Galactose + NAD ⇌ L-Galactono-1,4-lactone + NADH + H+ | cytosol | 1.1.1.122, 1.1.1.316 | bri:FDF13_08190 | -

Genes: nno:NONO_c42850, nno:NONO_c11420, nno:NONO_c50740, nno:NONO_c61390, nno:NONO_c61610, sld:T261_0279, nno:NONO_c50720, chk:D4L85_07705, nno:NONO_c20240, nno:NONO_c42100, gta:BCM27_18990, plut:EI981_01725, saci:Sinac_5692, riv:Riv7116_6302, salj:SMD11_0990, bri:FDF13_08190